NAD(+) biosynthesis in Ornithinimicrobium humiphilum

Class: Cofactor biosynthesis. Proteins placed by automatic annotation (unreviewed entries).

Sub-pathway: nicotinate D-ribonucleotide from nicotinate
Step 1 of 1: nicotinate phosphoribosyltransferase (EC 6.3.4.21). Genes: FB476_2203 (A0A543KQE3)
  5-phospho-alpha-D-ribose 1-diphosphate + nicotinate + ATP + H2O = nicotinate beta-D-ribonucleotide + ADP + phosphate + diphosphate [RHEA:36163]

Sub-pathway: deamido-NAD(+) from nicotinate D-ribonucleotide
Step 1 of 1: nicotinate-nucleotide adenylyltransferase (EC 2.7.7.18). Genes: nadD (FB476_2076, A0A543KQ23)
  nicotinate beta-D-ribonucleotide + ATP + H(+) = deamido-NAD(+) + diphosphate [RHEA:22860]

Sub-pathway: NAD(+) from deamido-NAD(+) (ammonia route)
Step 1 of 1: NAD(+) synthase (EC 6.3.1.5). Genes: nadE (FB476_1487, A0A543KNH2)
  deamido-NAD(+) + NH4(+) + ATP = AMP + diphosphate + NAD(+) + H(+) [RHEA:21188]

Sub-pathway: quinolinate from L-kynurenine
Step 2 of 3: kynureninase (EC 3.7.1.3). Genes: FB476_1113 (A0A543KME1)
  3-hydroxy-L-kynurenine + H2O = 3-hydroxyanthranilate + L-alanine + H(+) [RHEA:25143]
  L-kynurenine + H2O = anthranilate + L-alanine + H(+) [RHEA:16813]
